Organism: Candidatus Viadribacter manganicus A272, genome GCF_001679665.1 (Alphaproteobacteria); 15 of 15 orthologous groups of one pathway present.

- AccA, Acetyl-CoA carboxylase alpha subunit (COG0825; EC 6.4.1.2): ATE48_RS06130 (WP_066768967.1, 326 aa)
- AccB, Biotin carboxyl carrier protein (COG0511): ATE48_RS18355 (WP_228126703.1, 190 aa)
- AccC, Biotin carboxylase (COG0439; EC 6.3.4.14): ATE48_RS18350 (WP_066774116.1, 451 aa)
- AccD, Acetyl-CoA carboxylase beta subunit (COG0777; EC 6.4.1.2): ATE48_RS12390 (WP_066771972.1, 326 aa)
- FabD, Malonyl CoA-acyl carrier protein transacylase (COG0331; EC 2.3.1.39): ATE48_RS02025 (WP_066767327.1, 313 aa)
- FabH, 3-oxoacyl-[acyl-carrier-protein] synthase III (COG0332; EC 2.3.1.41;EC 2.3.1.180): ATE48_RS01095 (WP_066767002.1, 321 aa), ATE48_RS12045 (WP_066771849.1, 374 aa), ATE48_RS14070 (WP_066772532.1, 376 aa), ATE48_RS16550 (WP_066773467.1, 372 aa)
- FabG, 3-oxoacyl-[acyl-carrier-protein] reductase (COG1028; EC 1.1.1.100): ATE48_RS02015 (WP_066774502.1, 246 aa), ATE48_RS02205 (WP_066767385.1, 256 aa), ATE48_RS02265 (WP_066767411.1, 296 aa), ATE48_RS03170 (WP_066774545.1, 288 aa), ATE48_RS03855 (WP_066767990.1, 256 aa), ATE48_RS04005 (WP_066768044.1, 263 aa), ATE48_RS04380 (WP_066768170.1, 240 aa), ATE48_RS04920 (WP_066768363.1, 259 aa), ATE48_RS06515 (WP_066769153.1, 305 aa), ATE48_RS08400 (WP_066770079.1, 238 aa), ATE48_RS08940 (WP_228126872.1, 249 aa), ATE48_RS09305 (WP_066770511.1, 252 aa), ATE48_RS09520 (WP_066770621.1, 259 aa), ATE48_RS09540 (WP_066770638.1, 260 aa), ATE48_RS09895 (WP_066770820.1, 260 aa), ATE48_RS11285 (WP_066771570.1, 257 aa), ATE48_RS12175 (WP_066771891.1, 260 aa), ATE48_RS12755 (WP_066772094.1, 289 aa), ATE48_RS13095 (WP_066772206.1, 256 aa), ATE48_RS13385 (WP_066772311.1, 281 aa), ATE48_RS13630 (WP_066775100.1, 257 aa), ATE48_RS14330 (WP_083197368.1, 245 aa), ATE48_RS15830 (WP_066773133.1, 321 aa), ATE48_RS16085 (WP_066773239.1, 261 aa), ATE48_RS17220 (WP_066773723.1, 226 aa), ATE48_RS17300 (WP_066773749.1, 300 aa), ATE48_RS17565 (WP_066773837.1, 309 aa)
- FabA, 3-hydroxymyristoyl/3-hydroxydecanoyl-[acyl carrier protein] dehydratase (COG0764; EC 4.2.1.59): ATE48_RS00725 (WP_066766809.1, 164 aa), ATE48_RS10900 (WP_066771376.1, 177 aa)
- FabI, Enoyl-[acyl-carrier-protein] reductase (COG0623; EC 1.3.1.9): ATE48_RS10885 (WP_066771370.1, 271 aa)
- FabB, 3-oxoacyl-[acyl-carrier-protein] synthase (COG0304; EC 2.3.1.41): ATE48_RS02005 (WP_066767322.1, 426 aa), ATE48_RS10895 (WP_066771374.1, 404 aa)
- PaaJ, Acetyl-CoA acetyltransferase (COG0183; EC 2.3.1.9): ATE48_RS02210 (WP_066767389.1, 408 aa), ATE48_RS02235 (WP_066767403.1, 406 aa), ATE48_RS02245 (WP_066767407.1, 384 aa), ATE48_RS02285 (WP_066767417.1, 399 aa), ATE48_RS04405 (WP_066768184.1, 390 aa), ATE48_RS04955 (WP_066768386.1, 396 aa), ATE48_RS12615 (WP_066772050.1, 387 aa), ATE48_RS12780 (WP_066775036.1, 393 aa), ATE48_RS12945 (WP_066775055.1, 412 aa), ATE48_RS15210 (WP_066772939.1, 404 aa), ATE48_RS17985 (WP_066773983.1, 488 aa)
- FadB, 3-hydroxyacyl-CoA dehydrogenase (COG1250; EC 1.1.1.35): ATE48_RS05190 (WP_066774609.1, 292 aa), ATE48_RS20320 (WP_066772943.1, 735 aa)
- CaiD, Enoyl-CoA hydratase/carnithine racemase (COG1024; EC 4.2.1.17;EC 4.2.1.149): ATE48_RS00055 (WP_066766465.1, 260 aa), ATE48_RS02920 (WP_066767634.1, 292 aa), ATE48_RS03130 (WP_066767707.1, 248 aa), ATE48_RS04925 (WP_066768366.1, 280 aa), ATE48_RS06575 (WP_066769193.1, 358 aa), ATE48_RS06665 (WP_066769240.1, 262 aa), ATE48_RS08950 (WP_066770330.1, 271 aa), ATE48_RS11030 (WP_066771457.1, 257 aa), ATE48_RS11880 (WP_066771782.1, 266 aa), ATE48_RS12750 (WP_066772092.1, 255 aa), ATE48_RS12765 (WP_228126609.1, 518 aa), ATE48_RS16865 (WP_066773604.1, 264 aa), ATE48_RS20320 (WP_066772943.1, 735 aa)
- CaiA, Acyl-CoA dehydrogenase (COG1960; EC 1.3.99.-): ATE48_RS02535 (WP_066767500.1, 411 aa), ATE48_RS02545 (WP_066767503.1, 371 aa), ATE48_RS03220 (WP_066767732.1, 536 aa), ATE48_RS03805 (WP_066767967.1, 428 aa), ATE48_RS04220 (WP_066768110.1, 539 aa), ATE48_RS04725 (WP_066768285.1, 358 aa), ATE48_RS04730 (WP_066768287.1, 395 aa), ATE48_RS08030 (WP_066774720.1, 395 aa), ATE48_RS08955 (WP_066770334.1, 386 aa), ATE48_RS11655 (WP_066771713.1, 379 aa), ATE48_RS11910 (WP_066771791.1, 387 aa), ATE48_RS12770 (WP_066772100.1, 403 aa), ATE48_RS12775 (WP_066772101.1, 359 aa), ATE48_RS12960 (WP_066772158.1, 428 aa), ATE48_RS15195 (WP_066772933.1, 597 aa), ATE48_RS17260 (WP_066773736.1, 395 aa), ATE48_RS17265 (WP_066773738.1, 380 aa), ATE48_RS17320 (WP_066773761.1, 380 aa), ATE48_RS17520 (WP_083197449.1, 405 aa), ATE48_RS17545 (WP_066773831.1, 390 aa), ATE48_RS18580 (WP_066774184.1, 390 aa)
- AcpP, Acyl carrier protein (COG0236): ATE48_RS00385 (WP_066766614.1, 240 aa), ATE48_RS02010 (WP_066767324.1, 78 aa), ATE48_RS18745 (WP_066774233.1, 240 aa)

Pathway or system: Fatty acids biosynthesis.
